DTTP biosynthesis in Cellulophaga lytica DSM 7489

Class: Pyrimidine metabolism. Proteins placed by automatic annotation (unreviewed entries).

Member: thymidylate synthase (EC 2.1.1.45). Genes: thyA (Celly_1951, F0RD72)
  dUMP + (6R)-5,10-methylene-5,6,7,8-tetrahydrofolate = 7,8-dihydrofolate + dTMP [RHEA:12104]
